Valine, leucine and isoleucine biosynthesis - Lapidilactobacillus dextrinicus
KEGG pathway ldx00290
Organism: Lapidilactobacillus dextrinicus (Prokaryotes > Bacteria > Bacilli > Lapidilactobacillus)
The steps and any description are KEGG's general ones. This genome's genes are matched to them by orthology.
Only part of this genome's gene assignments is listed here.
Class: Metabolism > Amino acid metabolism

## Reactions
  Pyruvate => (S)-2-Acetolactate. (S)-2-Acetolactate + CO2 <=> 2 Pyruvate (R00226, EC 2.2.1.6). Catalysed by acetolactate synthase I/II/III large subunit: alsS (LH506_00325).
  2-Oxobutanoate => (S)-2-Aceto-2-hydroxybutanoate. Pyruvate + 2-Oxobutanoate <=> (S)-2-Aceto-2-hydroxybutanoate + CO2 (R08648, EC 2.2.1.6). Catalysed by acetolactate synthase I/II/III large subunit: alsS.
